OR4M2: predicted functional interactions
Reactome functional interaction network. Organism: Homo sapiens.

- OR4M2 has a predicted functional interaction (classifier score) with SUCNR1 (0.90).